A KEGG organism pathway
Organism: Pseudophryne corroboree (corroboree frog) (Eukaryotes > Animals > Amphibians > Anura)
The steps and any description are KEGG's general ones. This genome's genes are matched to them by orthology.

## Reaction sequence 1 (genes listed for only part of it)
(1) [Protein]-L-serine => (Xyl)1 (Ser)1. UDP-D-xylose + [Protein]-L-serine <=> UDP + G00154 (R05925, EC 2.4.2.26). Catalysed by protein xylosyltransferase: XYLT1 (134945228).
(2) (Xyl)1 (Ser)1 => (Gal)1 (Xyl)1 (Ser)1. UDP-D-galactose + G00154 <=> UDP + G00155 (R05926, EC 2.4.1.133). Catalysed by xylosylprotein 4-beta-galactosyltransferase: B4GALT7 (134932992), 134967033.
(3) (Gal)1 (Xyl)1 (Ser)1 => (Gal)2 (Xyl)1 (Ser)1. Reaction R05927. No gene is listed for this step.
(4) (Gal)2 (Xyl)1 (Ser)1 => (Gal)2 (GlcA)1 (Xyl)1 (Ser)1. Reaction R05928. No gene is listed for this step.

## Further reactions
(Gal)2 (GlcA)1 (GlcNAc)1 (Xyl)1 (Ser)1 => (Gal)2 (GlcA)2 (GlcNAc)1 (Xyl)1 (Ser)1. UDP-D-glucuronate + G00162 <=> UDP + G00163 (R05935, EC 2.4.1.225). Catalysed by glucuronyl/N-acetylglucosaminyl transferase EXT1: EXT1 (134928579).
G00164 + UDP-D-glucuronate <=> G00165 + UDP (R10138, EC 2.4.1.225). Catalysed by glucuronyl/N-acetylglucosaminyl transferase EXT1: EXT1.
G00165 + UDP-N-acetyl-D-glucosamine <=> G13062 + UDP (R10139, EC 2.4.1.224). Catalysed by glucuronyl/N-acetylglucosaminyl transferase EXT1: EXT1.

## Other genes on the map
GLCE (134931804): heparosan-N-sulfate-glucuronate 5-epimerase [K01793; EC 5.1.3.17]
NDST2 (135056339): heparan sulfate N-deacetylase/N-sulfotransferase NDST2 [K02577; EC 3.5.1.-, 2.8.2.8]
134916434: heparan sulfate N-deacetylase/N-sulfotransferase NDST4 [K02579; EC 3.5.1.-, 2.8.2.8]
134945405: [heparan sulfate]-glucosamine 3-sulfotransferase 2 [K07808; EC 2.8.2.29]
135056167: heparan sulfate glucosamine 3-O-sulfotransferase 3B1-like [K07809; EC 2.8.2.30]
HS6ST3 (135018617): heparan sulfate 6-O-sulfotransferase HS6ST3 [K08103; EC 2.8.2.-]

This pathway is Glycosaminoglycan biosynthesis - heparan sulfate / heparin - Pseudophryne corroboree (corroboree frog).
KEGG pathway pcob00534
Class: Metabolism > Glycan biosynthesis and metabolism

## Modules complete in this genome
Glycosaminoglycan biosynthesis, heparan sulfate backbone (M00059)
